EMBL GEMs Poseidonocella sedimentorum KMM 9023 NRIC 0796 JCM 17311 KCTC 23692: Citric Acid Cycle
Organism: Poseidonocella sedimentorum KMM 9023 NRIC 0796 JCM 17311 KCTC 23692
9 reactions and 10 genes.
The model file names no subsystems; reactions are grouped by the subsystem or pathway that their identifiers have in BiGG, VMH, KEGG or MetaCyc, so a group may be only a fragment of its pathway.

reaction | equation | compartment | EC | gene rule | PMID
Oxoglutarate dehydrogenase (dihydrolipoamide S-succinyltransferase) | CoA + S Succinyldihydrolipoamide => Succinyl-CoA + Dihydrolipoamide | cytosol | 2.3.1.61 | WP_092077466.1 | -
Succinyl-CoA synthetase (ADP-forming) | ATP + CoA + Succinate <=> ADP + Phosphate + Succinyl-CoA | cytosol | 6.2.1.5 | (WP_092076359.1 and WP_092077473.1) or (WP_092077473.1 and WP_092077475.1) | -
Fumarase | Fumarate + H2O <=> L-Malate | cytosol | 4.2.1.2 | WP_092078247.1 | -
Malate dehydrogenase | L-Malate + NAD+ <=> H+ + NADH + Oxaloacetate | cytosol | 1.1.1.37 | WP_092079264.1 | -
Citrate synthase | Acetyl-CoA + H2O + Oxaloacetate => Citrate + CoA + H+ | cytosol | 2.3.3.3 | WP_092075815.1 | -
Aconitase | Citrate <=> Isocitrate | cytosol | 4.2.1.3 | WP_092076442.1 | -
Aconitase (half-reaction B, Isocitrate hydro-lyase) | Cis-Aconitate + H2O <=> Isocitrate | cytosol | 4.2.1.3 | WP_092076442.1 | -
Isocitrate dehydrogenase (NADP) | Isocitrate + NADP+ <=> 2-Oxoglutarate + CO2 + NADPH | cytosol | 1.1.1.42 | WP_092082387.1 or WP_092082535.1 | -
Aconitase (half-reaction A, Citrate hydro-lyase) | Citrate <=> Cis-Aconitate + H2O | cytosol | 4.2.1.3 | WP_092076442.1 | -

Genes: WP_092076442.1, WP_092077466.1, WP_092075815.1, WP_092078247.1, WP_092082387.1, WP_092082535.1, WP_092079264.1, WP_092076359.1, WP_092077473.1, WP_092077475.1